Pyruvate metabolism - Nocardiopsis sp. LDBS0036
KEGG pathway nocb00620
Organism: Nocardiopsis sp. LDBS0036 (Prokaryotes > Bacteria > Actinomycetota > Nocardiopsis)
Derived from the reference map by orthology, which does not show that the pathway is active here.
Only part of this genome's gene assignments is listed here.
Class: Metabolism > Carbohydrate metabolism

## Pyruvate oxidation, pyruvate => acetyl-CoA (module M00307, complete in this genome)
(1) Pyruvate + Thiamin diphosphate => 2-(alpha-Hydroxyethyl)thiamine diphosphate. Pyruvate + Thiamin diphosphate <=> 2-(alpha-Hydroxyethyl)thiamine diphosphate + CO2 (R00014, EC 1.2.4.1). Catalysed by pyruvate dehydrogenase E1 component subunit alpha: pdhA (UIS43_17645); pyruvate dehydrogenase E1 component subunit beta: UIS43_17650.
(2) 2-(alpha-Hydroxyethyl)thiamine diphosphate + Enzyme N6-(lipoyl)lysine <=> [Dihydrolipoyllysine-residue acetyltransferase] S-acetyldihydrolipoyllysine + Thiamin diphosphate (R03270, EC 1.2.4.1). Catalysed by pyruvate dehydrogenase E1 component subunit alpha: pdhA; pyruvate dehydrogenase E1 component subunit beta: UIS43_17650.
(3) [Dihydrolipoyllysine-residue acetyltransferase] S-acetyldihydrolipoyllysine <=> Acetyl-CoA + Enzyme N6-(dihydrolipoyl)lysine. Acetyl-CoA + Enzyme N6-(dihydrolipoyl)lysine <=> CoA + [Dihydrolipoyllysine-residue acetyltransferase] S-acetyldihydrolipoyllysine (R02569, EC 2.3.1.12). Catalysed by pyruvate dehydrogenase E2 component (dihydrolipoyllysine-residue acetyltransferase): UIS43_17655, sucB (UIS43_26465).
- Alternative to steps 1-3: Pyruvate => Acetyl-CoA. Pyruvate + CoA + NAD+ <=> Acetyl-CoA + CO2 + NADH + H+ (R00209, EC 1.2.1.104). Catalysed by pyruvate dehydrogenase E1 component subunit alpha: pdhA; pyruvate dehydrogenase E1 component subunit beta: UIS43_17650; dihydrolipoyl dehydrogenase: lpdA (UIS43_18930), lpdA (UIS43_26470); pyruvate dehydrogenase E2 component (dihydrolipoyllysine-residue acetyltransferase): UIS43_17655, sucB. Alternatively: 2 Reduced ferredoxin + Acetyl-CoA + CO2 + 2 H+ <=> 2 Oxidized ferredoxin + Pyruvate + CoA (R01196, EC 1.2.7.11). Catalysed by 2-oxoglutarate/2-oxoacid ferredoxin oxidoreductase subunit alpha: UIS43_21045; 2-oxoglutarate/2-oxoacid ferredoxin oxidoreductase subunit beta: UIS43_21040.
(4) Enzyme N6-(dihydrolipoyl)lysine <=> Enzyme N6-(lipoyl)lysine. Enzyme N6-(dihydrolipoyl)lysine + NAD+ <=> Enzyme N6-(lipoyl)lysine + NADH + H+ (R07618, EC 1.8.1.4). Catalysed by dihydrolipoyl dehydrogenase: lpdA.

## CAM (Crassulacean acid metabolism), dark (module M00168, complete in this genome)
(1) Phosphoenolpyruvate + CO2 => Oxaloacetate. Orthophosphate + Oxaloacetate <=> H2O + Phosphoenolpyruvate + CO2 (R00345, EC 4.1.1.31). Catalysed by phosphoenolpyruvate carboxylase: UIS43_13385.
(2) Oxaloacetate <=> (S)-Malate. (S)-Malate + NAD+ <=> Oxaloacetate + NADH + H+ (R00342, EC 1.1.1.37). Catalysed by malate dehydrogenase: UIS43_25610.

## Further reactions
- Pyruvate <=> Phosphoenolpyruvate. ATP + Pyruvate + Orthophosphate <=> AMP + Phosphoenolpyruvate + Diphosphate (R00206, EC 2.7.9.1). Catalysed by pyruvate, orthophosphate dikinase: ppdK (UIS43_25450).
- Acetyl phosphate <=> Acetate. ATP + Acetate <=> ADP + Acetyl phosphate (R00315, EC 2.7.2.1). Catalysed by acetate kinase: UIS43_04645.
- Phosphoenolpyruvate => Pyruvate. ATP + Pyruvate <=> ADP + Phosphoenolpyruvate (R00200, EC 2.7.1.40). Catalysed by pyruvate kinase: pyk (UIS43_09460).
- Acetyl phosphate => Acetate. Acetyl phosphate + H2O <=> Acetate + Orthophosphate (R00317, EC 3.6.1.7). Catalysed by acylphosphatase: UIS43_22635.
- Acetate <=> Acetyl-CoA. ATP + Acetate + CoA <=> ADP + Acetyl-CoA + Orthophosphate (R00229, EC 6.2.1.13). Catalysed by acetate---CoA ligase (ADP-forming) subunit beta: UIS43_27300.
- Acetate <=> Acetyl adenylate. ATP + Acetate <=> Diphosphate + Acetyl adenylate (R00316, EC 6.2.1.1). Catalysed by acetyl-CoA synthetase: UIS43_00175, UIS43_04660, acs (UIS43_18730), UIS43_23735.
- Acetyl adenylate <=> Acetyl-CoA. Acetyl adenylate + CoA <=> AMP + Acetyl-CoA (R00236, EC 6.2.1.1). Catalysed by acetyl-CoA synthetase: UIS43_00175, UIS43_04660, acs, UIS43_23735.
- Acetyl-CoA => Acetoacetyl-CoA. 2 Acetyl-CoA <=> CoA + Acetoacetyl-CoA (R00238, EC 2.3.1.9). Catalysed by acetyl-CoA C-acetyltransferase: UIS43_21945, UIS43_23350.
- Acetyl-CoA => (S)-Malate. (S)-Malate + CoA <=> Acetyl-CoA + H2O + Glyoxylate (R00472, EC 2.3.3.9). Catalysed by malate synthase: aceB (UIS43_25140).
- (S)-Malate <=> Pyruvate. (S)-Malate + NAD+ <=> Pyruvate + CO2 + NADH + H+ (R00214, EC 1.1.1.38). Catalysed by malate dehydrogenase (oxaloacetate-decarboxylating): UIS43_12095, UIS43_23400.
- Pyruvate => Oxaloacetate. ATP + Pyruvate + HCO3- <=> ADP + Orthophosphate + Oxaloacetate (R00344, EC 6.4.1.1). Catalysed by pyruvate carboxylase: UIS43_27545.
- Pyruvate => Acetate. Pyruvate + Ubiquinone + H2O <=> Acetate + Ubiquinol + CO2 (R03145, EC 1.2.5.1). Catalysed by pyruvate dehydrogenase (quinone): UIS43_18050.
- Acetyl-CoA => Malonyl-CoA. ATP + Acetyl-CoA + HCO3- <=> ADP + Orthophosphate + Malonyl-CoA (R00742, EC 6.4.1.2). Catalysed by acetyl-CoA/propionyl-CoA/long-chain acyl-CoA carboxylase, biotin carboxylase, biotin carboxyl carrier protein: UIS43_13400.
- Acetyl-CoA => alpha-Isopropylmalate. alpha-Isopropylmalate + CoA <=> Acetyl-CoA + 3-Methyl-2-oxobutanoic acid + H2O (R01213, EC 2.3.3.13). Catalysed by 2-isopropylmalate synthase: cimA (UIS43_22435), leuA (UIS43_25355).
- Phosphoenolpyruvate => Pyruvate. Nucleoside triphosphate + Pyruvate <=> NDP + Phosphoenolpyruvate (R02320, EC 2.7.1.40). Catalysed by pyruvate kinase: pyk.
- Oxaloacetate <=> Phosphoenolpyruvate. GTP + Oxaloacetate <=> GDP + Phosphoenolpyruvate + CO2 (R00431, EC 4.1.1.32). Catalysed by phosphoenolpyruvate carboxykinase (GTP): UIS43_14390.
- Oxaloacetate <=> Phosphoenolpyruvate. ITP + Oxaloacetate <=> IDP + Phosphoenolpyruvate + CO2 (R00726, EC 4.1.1.32). Catalysed by phosphoenolpyruvate carboxykinase (GTP): UIS43_14390.
- (S)-Malate <=> Fumarate. (S)-Malate <=> Fumarate + H2O (R01082, EC 4.2.1.2). Catalysed by fumarate hydratase, class II: UIS43_22075.
- (S)-Lactate => Acetate. (S)-Lactate + Oxygen <=> Acetate + CO2 + H2O (R00319, EC 1.13.12.4). Catalysed by lactate 2-monooxygenase: UIS43_10415.
- Ethanol <=> Acetaldehyde. Ethanol + NADP+ <=> Acetaldehyde + NADPH + H+ (R00746, EC 1.1.1.2). Catalysed by alcohol dehydrogenase (NADP+): UIS43_02145.
- Acetaldehyde <=> Acetate. Acetaldehyde + NAD+ + H2O <=> Acetate + NADH + H+ (R00710, EC 1.2.1.3). Catalysed by aldehyde dehydrogenase (NAD+): UIS43_03330, UIS43_09855, UIS43_10720.
- Ethanol <=> Acetaldehyde. Ethanol + NAD+ <=> Acetaldehyde + NADH + H+ (R00754, EC 1.1.1.1). Catalysed by S-(hydroxymethyl)glutathione dehydrogenase / alcohol dehydrogenase: UIS43_04910; alcohol dehydrogenase, propanol-preferring: UIS43_00225.
- (R)-S-Lactoylglutathione => (R)-Lactate. (R)-S-Lactoylglutathione + H2O <=> Glutathione + (R)-Lactate (R01736, EC 3.1.2.6). Catalysed by hydroxyacylglutathione hydrolase: UIS43_09080.

## Modules complete in this genome
- CAM (Crassulacean acid metabolism), dark (M00168)
- Pyruvate oxidation, pyruvate => acetyl-CoA (M00307)
